A KEGG organism pathway
Organism: Slackia heliotrinireducens (Prokaryotes > Bacteria > Actinomycetota > Slackia)
Projected from a reference pathway through KEGG orthologs, so not all of it need apply to this organism.

Reactions
  L-Selenocysteine => L-Alanine + Hydrogen selenide. L-Selenocysteine + Reduced acceptor <=> Hydrogen selenide + L-Alanine + Acceptor (R03599, EC 4.4.1.16). Catalysed by cysteine desulfurase / selenocysteine lyase: Shel_26810.
  Hydrogen selenide => Selenophosphoric acid. ATP + Hydrogen selenide + H2O <=> AMP + Selenophosphoric acid + Orthophosphate (R03595, EC 2.7.9.3). Catalysed by selenide, water dikinase: Shel_25360.
  L-Seryl-tRNA(Sec) + Selenophosphoric acid => L-Selenocysteinyl-tRNA(Sec). L-Seryl-tRNA(Sec) + Selenophosphoric acid <=> L-Selenocysteinyl-tRNA(Sec) + Orthophosphate (R08219, EC 2.9.1.1). Catalysed by L-seryl-tRNA(Ser) seleniumtransferase: Shel_25310.
  L-Selenocystathionine => Selenohomocysteine. L-Selenocystathionine + H2O <=> Selenohomocysteine + Ammonia + Pyruvate (R04941, EC 4.4.1.13). Catalysed by cysteine-S-conjugate beta-lyase: Shel_10650.
  Selenohomocysteine => L-Selenomethionine. Selenohomocysteine + 5-Methyltetrahydropteroyltri-L-glutamate <=> L-Selenomethionine + Tetrahydropteroyltri-L-glutamate (R09365, EC 2.1.1.13). Catalysed by 5-methyltetrahydrofolate--homocysteine methyltransferase: Shel_14800, Shel_23490.
  L-Selenomethionine => Methaneselenol. L-Selenomethionine + H2O <=> Methaneselenol + Ammonia + 2-Oxobutanoate (R04770, EC 4.4.1.11). Catalysed by methionine-gamma-lyase: Shel_27220.
  L-Selenomethionine => Selenomethionyl-tRNA(Met). ATP + L-Selenomethionine + tRNA(Met) <=> AMP + Diphosphate + Selenomethionyl-tRNA(Met) (R04773, EC 6.1.1.10). Catalysed by methionyl-tRNA synthetase: Shel_07450, Shel_22990.
  Selenate => Selenite. Selenite + H2O + Ferricytochrome c <=> Selenate + Ferrocytochrome c (R07229, EC 1.97.1.9). Catalysed by Tat-targeted selenate reductase subunit YnfE: Shel_04310.
  Selenite => Hydrogen selenide. Hydrogen selenide + 3 NADP+ + 3 H2O <=> Selenite + 3 NADPH + 5 H+ (R03596, EC 1.8.1.9). Catalysed by thioredoxin reductase (NADPH): Shel_18300, Shel_25100, Shel_25220.
  Methylselenic acid => Methaneselenol. 2 NADPH + 2 H+ + Methylselenic acid <=> 2 NADP+ + 2 H2O + Methaneselenol (R09372, EC 1.8.1.9). Catalysed by thioredoxin reductase (NADPH): Shel_18300, Shel_25100, Shel_25220.

The pathway described above: Selenocompound metabolism - Slackia heliotrinireducens
KEGG pathway shi00450
Class: Metabolism > Metabolism of other amino acids
